# Cytoskeleton organisation > microtubular network > Kinesin microtubule-based motor protein activities > motor protein (Kinesin-10)

Organism: Cucumis sativus
Source: MapMan bin assignment (MapMan store resource 536)

Genes assigned to this bin (3):
- csav3_2g012640
- csav3_3g034910
- csav3_5g004730

Identifier: 20.1.3.9
Parent bin: Cytoskeleton organisation > microtubular network > Kinesin microtubule-based motor protein activities
